Organism: Thermotomaculum hydrothermale AC55, genome GCF_016592575.1 (Acidobacteriota); 1 of 12 orthologous groups of one pathway present.

- ThiF, Molybdopterin biosynthesis adenylyltransferase (COG0476; EC 2.7.7.80): TTHT_RS06265 (WP_201327123.1, 267 aa)
Not found in this genome: ModA (COG0725), ModB (COG4149), ModC (COG4148), MoaA (COG2896), MoaC (COG0315), MoaE (COG0314), MoaD (COG1977), MobA (COG0746), MobB (COG1763), MoeA (COG0303), MoaB (COG0521)

Pathway or system: Molybdopterin biosynthesis.
